Haecon_GEMv07 (haecon-GEM): Reactions with no subsystem (part 4 of 5)
Organism: Haemonchus contortus
747 reactions and 87 genes.

441. L-glutamate-5-semialdehyde:NADP+ 5-oxidoreductase (phosphorylating) (MAR03897)
   glutamyl-5-phosphate + H+ + NADPH -> L-glutamate 5-semialdehyde + NADP+ + Pi  (mitochondria)
   Genes: V3C99_017838
   Evidence: PMID 10736367, 8761662

442. MAR01845
   ATP + glycine + lithocholate -> glycolithocholate + AMP + H+ + PPi  (peroxisome)
   Genes: V3C99_017659
   Evidence: PMID 11980911

443. Transport of ArgArgMet, Extracellular (MAR10750)
   H+ [extracellular] + Arginyl-Arginyl-Metheonine [extracellular] <-> H+ [cytosol] + Arginyl-Arginyl-Metheonine [cytosol]
   Genes: V3C99_005060

444. S-Adenosyl-L-methionine:DNA (cytosine-5-)-methyltransferase (MAR04072)
   DNA + SAM -> DNA-5-methylcytosine + H+ + SAH  (cytosol)
   Genes: V3C99_008027

445. 22beta-Hydroxycholesterol:oxygen oxidoreductase (side-chain-cleaving) (MAR01928)
   22beta-hydroxycholesterol + H+ + NADPH + O2 -> 20alpha,22beta dihydroxycholesterol + H2O + NADP+  (mitochondria)
   Genes: V3C99_012602
   Evidence: PMID 3024157, 9578606

446. 20alpha,22beta-Dihydroxycholesterol,ferredoxin:oxygen oxidoreductase (side-chain-cleaving) (MAR01929)
   20alpha,22beta dihydroxycholesterol + H+ + NADPH + O2 -> 2 H2O + isocaproic-aldehyde + NADP+ + pregnenolone  (mitochondria)
   Genes: V3C99_012602
   Evidence: PMID 9578606, 3024157

447. Transport of PheLeu, Extracellular (MAR10878)
   H+ [extracellular] + Phenylalanyl-Leucine [extracellular] <-> H+ [cytosol] + Phenylalanyl-Leucine [cytosol]
   Genes: V3C99_005060

448. Transport of LeuTrpArg, Extracellular (MAR10854)
   H+ [extracellular] + Leucyl-Tryptophanyl-Arginine [extracellular] <-> H+ [cytosol] + Leucyl-Tryptophanyl-Arginine [cytosol]
   Genes: V3C99_005060

449. MAR07237
   H2O + heparan sulfate, degradation product 11 -> heparan sulfate, degradation product 12 + H+ + sulfate  (lysosome)
   Genes: V3C99_006464

450. progesterone,reduced ferredoxin:oxygen oxidoreductase (11-hydroxylating) (MAR01993)
   H+ + NADPH + O2 + progesterone -> 11beta-hydroxyprogesterone + H2O + NADP+  (cytosol)
   Genes: V3C99_012602

451. Transport of TrpGlyPhe, Extracellular (MAR10936)
   H+ [extracellular] + Tryptophanyl-Glycyl-Phenylalanine [extracellular] <-> H+ [cytosol] + Tryptophanyl-Glycyl-Phenylalanine [cytosol]
   Genes: V3C99_005060

452. Transport of ThrSerArg, Extracellular (MAR10924)
   H+ [extracellular] + Threonyl-Seryl-Arginine [extracellular] <-> H+ [cytosol] + Threonyl-Seryl-Arginine [cytosol]
   Genes: V3C99_005060

453. Transport of TyrArgSer, Extracellular (MAR10959)
   H+ [extracellular] + Tyrosyl-Arginyl-Serine [extracellular] <-> H+ [cytosol] + Tyrosyl-Arginyl-Serine [cytosol]
   Genes: V3C99_005060

454. MAR03405
   H+ + NADPH + 3-oxo-docosa-7,10,13,16,19-all-cis-pentaenoyl-CoA <-> NADP+ + 3(S)-hydroxy-docosa-7,10,13,16,19-all-cis-pentaenoyl-CoA  (endoplasmic reticulum)
   Genes: V3C99_009904
   Evidence: PMID 10970790

455. MAR03410
   3(S)-hydroxy-docosa-7,10,13,16,19-all-cis-pentaenoyl-CoA <-> 2-trans-7,10,13,16,19-all-cis-docosahexaenoyl-CoA + H2O  (endoplasmic reticulum)
   Genes: V3C99_009904
   Evidence: PMID 10970790

456. MAR03403
   H+ + NADPH + 2-trans-7,10,13,16,19-all-cis-docosahexaenoyl-CoA <-> (7Z,10Z,13Z,16Z,19Z)-docosapentaenoyl-CoA + NADP+  (endoplasmic reticulum)
   Genes: V3C99_009904
   Evidence: PMID 10970790

457. 3-dehydro-deoxycholic acid transport via sodium cotransport (MAR12156)
   2 Na+ [extracellular] + 3-dehydro-Deoxycholate [extracellular] -> 2 Na+ [cytosol] + 3-dehydro-Deoxycholate [cytosol]
   Genes: V3C99_000669 or V3C99_010964
   Evidence: PMID 25210150, 26579438

458. MAR07409
   H2O + keratan sulfate I, degradation product 27 -> H+ + keratan sulfate I, degradation product 28 + sulfate  (lysosome)
   Genes: V3C99_006464

459. Transport of TyrThr, Extracellular (MAR10966)
   H+ [extracellular] + Tyrosyl-Threonine [extracellular] <-> H+ [cytosol] + Tyrosyl-Threonine [cytosol]
   Genes: V3C99_005060

460. 3-Dehydrocholic acid  transport via sodium cotransport (MAR12152)
   2 Na+ [extracellular] + 3-Dehydrocholic acid; 3oxo-7alpha,12alpha-Dihydroxy-5beta-cholan-24-oic acid [extracellular] -> 2 Na+ [cytosol] + 3-Dehydrocholic acid; 3oxo-7alpha,12alpha-Dihydroxy-5beta-cholan-24-oic acid [cytosol]
   Genes: V3C99_000669 or V3C99_010964
   Evidence: PMID 25210150, 26579438

461. (11Z,14Z,17Z)-eicosatrienoyl-CoA hydrolase (MAR00382)
   (11Z,14Z,17Z)-eicosatrienoyl-CoA + H2O -> (11Z,14Z,17Z)-eicosatrienoic acid + CoA + H+  (cytosol)
   Genes: V3C99_017659

462. Transport of HisLysVal, Extracellular (MAR10832)
   H+ [extracellular] + Histidyl-Lysyl-Valine [extracellular] <-> H+ [cytosol] + Histidyl-Lysyl-Valine [cytosol]
   Genes: V3C99_005060

463. Transport of AspLysGlu, Extracellular (MAR10781)
   H+ [extracellular] + Aspartyl-Lysyl-Glutamate [extracellular] <-> H+ [cytosol] + Aspartyl-Lysyl-Glutamate [cytosol]
   Genes: V3C99_005060

464. Sphingolipid C-4 Hydroxylase (Des2) (MAR12041)
   dihydroceramide pool + H+ + NADPH + O2 -> H2O + NADP+ + Phytoceramide  (cytosol)
   Genes: V3C99_010437

465. Transport of Leucylglycine by the Apical Pept1 Amino Acid Transporters (MAR07148)
   H+ [extracellular] + Leucyl-Glycine [extracellular] -> H+ [cytosol] + Leucyl-Glycine [cytosol]
   Genes: V3C99_005060
   Evidence: PMID 7858848, 14965252, 14977407, 10330047

466. Transport of IleAsnHis, Extracellular (MAR10839)
   H+ [extracellular] + Isoleucyl-Asparaginyl-Histidine [extracellular] <-> H+ [cytosol] + Isoleucyl-Asparaginyl-Histidine [cytosol]
   Genes: V3C99_005060

467. MAR08847
   dehydroepiandrosterone sulfate [extracellular] + HCO3- [cytosol] -> dehydroepiandrosterone sulfate [cytosol] + HCO3- [extracellular]
   Genes: V3C99_014582

468. Transport of Prolylglycine by the Apical Pept1 Amino Acid Transporters (MAR07192)
   H+ [extracellular] + L-Prolinylglycine [extracellular] -> H+ [cytosol] + L-Prolinylglycine [cytosol]
   Genes: V3C99_005060
   Evidence: PMID 7858848, 14965252, 14977407, 10330047

469. Transport of ArgLysAsp, Extracellular (MAR10758)
   H+ [extracellular] + Arginyl-Lysyl-Aspartate [extracellular] <-> H+ [cytosol] + Arginyl-Lysyl-Aspartate [cytosol]
   Genes: V3C99_005060

470. Transport of HisArgCys, Extracellular (MAR10819)
   H+ [extracellular] + Histidyl-Arginyl-Cysteine [extracellular] <-> H+ [cytosol] + Histidyl-Arginyl-Cysteine [cytosol]
   Genes: V3C99_005060

471. D-Ornithine:oxygen oxidoreductase (deaminating) (MAR08690)
   D-ornithine + FAD + H2O -> 5-amino-2-oxopentanoic acid + FADH2 + H+ + NH3  (peroxisome)
   Genes: V3C99_006169 or V3C99_015739

472. MAR07393
   H2O + keratan sulfate I, degradation product 15 -> H+ + keratan sulfate I, degradation product 16 + sulfate  (lysosome)
   Genes: V3C99_006464

473. (6Z,9Z,12Z,15Z)-octadecatetraenoyl-CoA hydrolase (MAR00354)
   (6Z,9Z,12Z,15Z)-octadecatetraenoyl-CoA + H2O -> CoA + H+ + stearidonic acid  (cytosol)
   Genes: V3C99_017659

474. Transport of TrpArgAla, Extracellular (MAR10928)
   H+ [extracellular] + Tryptophanyl-Arginyl-Alanine [extracellular] <-> H+ [cytosol] + Tryptophanyl-Arginyl-Alanine [cytosol]
   Genes: V3C99_005060

475. Transport of ThrThrArg, Extracellular (MAR10925)
   H+ [extracellular] + Threonyl-Threonyl-Arginine [extracellular] <-> H+ [cytosol] + Threonyl-Threonyl-Arginine [cytosol]
   Genes: V3C99_005060

476. MAR05439
   2 Na+ [extracellular] + sulfochenodeoxycholate [extracellular] -> 2 Na+ [cytosol] + sulfochenodeoxycholate [cytosol]
   Genes: V3C99_000669 or V3C99_010964
   Evidence: PMID 11076396, 11819755, 17404808, 6384004

477. Transport of AlaArgGly, Extracellular (MAR10740)
   H+ [extracellular] + Alanyl-Arginyl-Glycine [extracellular] <-> H+ [cytosol] + Alanyl-Arginyl-Glycine [cytosol]
   Genes: V3C99_005060

478. Transport of ProHis, Extracellular (MAR10899)
   H+ [extracellular] + Prolyl-Histidine [extracellular] <-> H+ [cytosol] + Prolyl-Histidine [cytosol]
   Genes: V3C99_005060

479. MAR04657
   2-amino-3-oxoadipate + H+ -> 5-aminolevulinate + CO2  (mitochondria)
   Genes: V3C99_009637 or V3C99_009645
   Evidence: PMID 7592562

480. Transport of MetPheArg, Extracellular (MAR10873)
   H+ [extracellular] + Methionyl-Phenylalanyl-Arginine [extracellular] <-> H+ [cytosol] + Methionyl-Phenylalanyl-Arginine [cytosol]
   Genes: V3C99_005060

481. Transport of AlaGlyLys, Extracellular (MAR10742)
   H+ [extracellular] + Alanyl-Glycyl-Lysine [extracellular] <-> H+ [cytosol] + Alanyl-Glycyl-Lysine [cytosol]
   Genes: V3C99_005060

482. MAR01866
   2 Na+ [extracellular] + taurochenodeoxycholate [extracellular] -> 2 Na+ [cytosol] + taurochenodeoxycholate [cytosol]
   Genes: V3C99_000669 or V3C99_010964
   Evidence: PMID 11076396, 11819755, 17404808, 6384004

483. Isocholic acid transport via sodium cotransport (MAR12271)
   2 Na+ [extracellular] + Isochenodeoxycholic acid; 3beta,7alpha,12alpha-Trihydroxy-5beta-cholanic acid [extracellular] -> 2 Na+ [cytosol] + Isochenodeoxycholic acid; 3beta,7alpha,12alpha-Trihydroxy-5beta-cholanic acid [cytosol]
   Genes: V3C99_000669 or V3C99_010964
   Evidence: PMID 25210150, 26579438

484. MAR04938
   3 Na+ [extracellular] + succinate [extracellular] -> 3 Na+ [cytosol] + succinate [cytosol]
   Genes: V3C99_002346 or V3C99_002695 or V3C99_010057
   Evidence: PMID 12739168, 12915942

485. Ursocholic acid transport via sodium cotransport (MAR12302)
   2 Na+ [extracellular] + Ursocholic acid; 3alpha,7beta,12alpha-Trihydroxy-5beta-cholan-24-oic acid; 3alpha,7beta,12alpha-Trihydroxy-5beta-cholanic acid; 7beta-Hydroxyisocholic acid; 7-Epicholic acid [extracellular] -> 2 Na+ [cytosol] + Ursocholic acid; 3alpha,7beta,12alpha-Trihydroxy-5beta-cholan-24-oic acid; 3alpha,7beta,12alpha-Trihydroxy-5beta-cholanic acid; 7beta-Hydroxyisocholic acid; 7-Epicholic acid [cytosol]
   Genes: V3C99_000669 or V3C99_010964
   Evidence: PMID 25210150, 26579438

486. Transport of IleGlyArg, Extracellular (MAR10842)
   H+ [extracellular] + Isolecyl-Glycyl-Arginine [extracellular] <-> H+ [cytosol] + Isolecyl-Glycyl-Arginine [cytosol]
   Genes: V3C99_005060

487. Transport of ArgCysSer, Extracellular (MAR10752)
   H+ [extracellular] + Arginyl-Cystinyl-Serine [extracellular] <-> H+ [cytosol] + Arginyl-Cystinyl-Serine [cytosol]
   Genes: V3C99_005060

488. Transport of ArgGluPro, Extracellular (MAR10754)
   H+ [extracellular] + Arginyl-Glutamyl-Proline [extracellular] <-> H+ [cytosol] + Arginyl-Glutamyl-Proline [cytosol]
   Genes: V3C99_005060

489. Transport of CysSerMet, Extracellular (MAR10793)
   H+ [extracellular] + Cystyl-Seryl-Methionine [extracellular] <-> H+ [cytosol] + Cystyl-Seryl-Methionine [cytosol]
   Genes: V3C99_005060

490. Transport of HisMet, Extracellular (MAR10833)
   H+ [extracellular] + Histidyl-Methionine [extracellular] <-> H+ [cytosol] + Histidyl-Methionine [cytosol]
   Genes: V3C99_005060

491. UDP-alpha-D-galactose:N-acylsphingosine D-galactosyltransferase (MAR00920)
   ceramide pool + UDP-galactose -> D-galactosyl-N-acylsphingosine + H+ + UDP  (Golgi apparatus)
   Genes: V3C99_007540
   Evidence: PMID 9125199, 423891

492. MAR05994
   citrate [extracellular] + Na+ [extracellular] -> citrate [cytosol] + Na+ [cytosol]
   Genes: V3C99_002346 or V3C99_002695 or V3C99_010057

493. Transport of CysCys, Extracellular (MAR10788)
   H+ [extracellular] + Cystyl-Cysteine [extracellular] <-> H+ [cytosol] + Cystyl-Cysteine [cytosol]
   Genes: V3C99_005060

494. MAR08659
   cholate [extracellular] + HCO3- [cytosol] -> cholate [cytosol] + HCO3- [extracellular]
   Genes: V3C99_014582

495. Transport of PheProArg, Extracellular (MAR10886)
   H+ [extracellular] + Phenylalanyl-Prolyl-Arginine [extracellular] <-> H+ [cytosol] + Phenylalanyl-Prolyl-Arginine [cytosol]
   Genes: V3C99_005060

496. MAR03502
   H+ + NADPH + 3-oxo-docosa-10,13,16,19-all-cis-tetraenoyl-CoA <-> NADP+ + 3(S)-hydroxy-docosa-10,13,16,19-all-cis-tetraenoyl-CoA  (endoplasmic reticulum)
   Genes: V3C99_009904
   Evidence: PMID 10970790

497. MAR03504
   3(S)-hydroxy-docosa-10,13,16,19-all-cis-tetraenoyl-CoA <-> trans,cis,cis,cis,cis-2,10,13,16,19-docosapentaenoyl-CoA + H2O  (endoplasmic reticulum)
   Genes: V3C99_009904
   Evidence: PMID 10970790

498. MAR03499
   H+ + NADPH + trans,cis,cis,cis,cis-2,10,13,16,19-docosapentaenoyl-CoA <-> 10,13,16,19-docosatetraenoyl-CoA + NADP+  (endoplasmic reticulum)
   Genes: V3C99_009904
   Evidence: PMID 10970790

499. Transport of PheTyrLys, Extracellular (MAR10892)
   H+ [extracellular] + Phenylalanyl-Tyrosinyl-Lysine [extracellular] <-> H+ [cytosol] + Phenylalanyl-Tyrosinyl-Lysine [cytosol]
   Genes: V3C99_005060

500. Transport of TyrArgGlu, Extracellular (MAR10958)
   H+ [extracellular] + Tyrosyl-Arginyl-Glutamate [extracellular] <-> H+ [cytosol] + Tyrosyl-Arginyl-Glutamate [cytosol]
   Genes: V3C99_005060

501. Transport of LysPheIle, Extracellular (MAR10862)
   H+ [extracellular] + Lysyl-Phenylalanyl-Isoleucine [extracellular] <-> H+ [cytosol] + Lysyl-Phenylalanyl-Isoleucine [cytosol]
   Genes: V3C99_005060

502. Transport of MetTrpPhe, Extracellular (MAR10874)
   H+ [extracellular] + Methionyl-Tryptophanyl-Phenylalanine [extracellular] <-> H+ [cytosol] + Methionyl-Tryptophanyl-Phenylalanine [cytosol]
   Genes: V3C99_005060

503. (R)-3-Hydroxybutanoate:NAD+ oxidoreductase (MAR04461)
   (R)-3-hydroxybutanoate + NAD+ <-> acetoacetate + H+ + NADH  (mitochondria)
   Genes: V3C99_003719 or V3C99_003720 or V3C99_007365 or V3C99_007366 or V3C99_007367
   Evidence: PMID 1639787, 3355176, 3705199, 475768, 719045, 7686368, 8608144, 8679568

504. Transport of CysGluHis, Extracellular (MAR10790)
   H+ [extracellular] + Cystyl-Glutamyl-Histidine [extracellular] <-> H+ [cytosol] + Cystyl-Glutamyl-Histidine [cytosol]
   Genes: V3C99_005060

505. Transport of ProValGln, Extracellular (MAR10908)
   H+ [extracellular] + Prolyl-Valyl-Glutamine [extracellular] <-> H+ [cytosol] + Prolyl-Valyl-Glutamine [cytosol]
   Genes: V3C99_005060

506. Dehydrogenation of Heptadecanoyl Coa (MAR11744)
   FAD + heptadecanoyl-CoA -> FADH2 + Trans-Delta-2-Heptadecanoyl Coenzyme A  (mitochondria)
   Genes: V3C99_001197
   Note: Harpers illustrated Biochemistry (2009) 28th edition ISBN:9781282335806

507. Peroxisomal Acyl Coenzyme A Thioesterase (MAR01674)
   H2O + Pristanoyl Coenzyme A -> CoA + H+ + pristanic acid  (peroxisome)
   Genes: V3C99_017659
   Evidence: PMID 10944470

508. Transport of ArgPheArg, Extracellular (MAR10759)
   H+ [extracellular] + Arginyl-Phenylalanine-Arginine [extracellular] <-> H+ [cytosol] + Arginyl-Phenylalanine-Arginine [cytosol]
   Genes: V3C99_005060

509. Linolenoyl-CoA hydrolase (MAR00350)
   H2O + linolenoyl-CoA -> CoA + H+ + linolenate  (cytosol)
   Genes: V3C99_017659

510. Transport of GlyHisAsn, Extracellular (MAR10813)
   H+ [extracellular] + Glycyl-Histidyl-Asparagine [extracellular] <-> H+ [cytosol] + Glycyl-Histidyl-Asparagine [cytosol]
   Genes: V3C99_005060

511. Hydrolysis of Fatty Acyl Coenzyme A (14:1) (MAR11294)
   H2O + Tetradecenoyl Coenzyme A (N-C14:1) -> (9E)-tetradecenoic acid + CoA + H+  (cytosol)
   Genes: V3C99_017659

512. Transport of TyrValMet, Extracellular (MAR10969)
   H+ [extracellular] + Tyrosyl-Valyl-Methionine [extracellular] <-> H+ [cytosol] + Tyrosyl-Valyl-Methionine [cytosol]
   Genes: V3C99_005060

513. MAR07935
   cholesterol + H+ + NADPH + 2 O2 -> 2 H2O + isocaproic-aldehyde + NADP+ + pregnenolone  (mitochondria)
   Genes: V3C99_012602

514. Transport of HisArgSer, Extracellular (MAR10820)
   H+ [extracellular] + Histidyl-Arginyl-Serine [extracellular] <-> H+ [cytosol] + Histidyl-Arginyl-Serine [cytosol]
   Genes: V3C99_005060

515. Transport of ArgProMet, Extracellular (MAR10760)
   H+ [extracellular] + Arginyl-Prolyl-Methionine [extracellular] <-> H+ [cytosol] + Arginyl-Prolyl-Methionine [cytosol]
   Genes: V3C99_005060

516. Transport of TrpLeuVal, Extracellular (MAR10941)
   H+ [extracellular] + Tryptophanyl-Leucyl-Valine [extracellular] <-> H+ [cytosol] + Tryptophanyl-Leucyl-Valine [cytosol]
   Genes: V3C99_005060

517. MAR08551
   HCO3- [cytosol] + leukotriene C4 [extracellular] -> HCO3- [extracellular] + leukotriene C4 [cytosol]
   Genes: V3C99_014582

518. MAR07401
   H2O + keratan sulfate I, degradation product 21 -> H+ + keratan sulfate I, degradation product 22 + sulfate  (lysosome)
   Genes: V3C99_006464

519. Transport of ArgGluGlu, Extracellular (MAR10753)
   H+ [extracellular] + Arginyl-Glutamyl-Glutamate [extracellular] <-> H+ [cytosol] + Arginyl-Glutamyl-Glutamate [cytosol]
   Genes: V3C99_005060

520. Transport of MetHisLys, Extracellular (MAR10871)
   H+ [extracellular] + Methionyl-Histidyl-Lysine [extracellular] <-> H+ [cytosol] + Methionyl-Histidyl-Lysine [cytosol]
   Genes: V3C99_005060

521. Transport of ArgValTrp, Extracellular (MAR10765)
   H+ [extracellular] + Arginyl-Valyl-Tryptophan [extracellular] <-> H+ [cytosol] + Arginyl-Valyl-Tryptophan [cytosol]
   Genes: V3C99_005060

522. Transport of SerCysArg, Extracellular (MAR10911)
   H+ [extracellular] + Seryl-Cysteinyl-Arginine [extracellular] <-> H+ [cytosol] + Seryl-Cysteinyl-Arginine [cytosol]
   Genes: V3C99_005060

523. Transport of HisLysGlu, Extracellular (MAR10829)
   H+ [extracellular] + Histidyl-Lysyl-Glutamate [extracellular] <-> H+ [cytosol] + Histidyl-Lysyl-Glutamate [cytosol]
   Genes: V3C99_005060

524. MAR07226
   heparan sulfate, free chain + H2O -> heparan sulfate, degradation product 1 + H+ + sulfate  (lysosome)
   Genes: V3C99_006464

525. Transport of TrpHisMet, Extracellular (MAR10938)
   H+ [extracellular] + Tryptophanyl-Histidyl-Methionine [extracellular] <-> H+ [cytosol] + Tryptophanyl-Histidyl-Methionine [cytosol]
   Genes: V3C99_005060

526. MAR03522
   4(R),8-dimethyl-nonanoyl-CoA + FAD -> 4(R),8-dimethyl-trans-2-nonenoyl-CoA + FADH2  (mitochondria)
   Genes: V3C99_001197
   Evidence: PMID 10407780, 9819701, 9469587

527. MAR00174
   ATP + CoA + octanoic acid -> AMP + octanoyl-CoA + PPi  (cytosol)
   Genes: V3C99_019068

528. 2-Amino-4-Hydroxy-6- (Erythro-1, 2, 3-Trihydroxypropyl) Dihydropteridine Triphosphate Phosphohydrolase (Alkaline Optimum) (MAR02186)
   3 H2O + 6-[(1S,2R)-1,2-dihydroxy-3-triphosphooxypropyl]-7,8-dihydropterin <-> dihydroneopterin + 2 H+ + 3 Pi  (extracellular)
   Genes: V3C99_008215
   Evidence: PMID 1730777

529. Transport of AspValAsn, Extracellular (MAR10785)
   H+ [extracellular] + Aspartyl-Valyl-Asparagine [extracellular] <-> H+ [cytosol] + Aspartyl-Valyl-Asparagine [cytosol]
   Genes: V3C99_005060

530. MAR01835
   CoA + H+ + taurodeoxycholate <-> deoxycholoyl-CoA + taurine  (cytosol)
   Genes: V3C99_017659
   Evidence: PMID 11980911, 10884298

531. 3alpha,7alpha-dihydroxy-5beta-cholanoyl-CoA:taurine N-choloyltransferase (MAR01723)
   chenodeoxycholoyl-CoA + taurine -> CoA + taurochenodeoxycholate  (cytosol)
   Genes: V3C99_017659
   Evidence: PMID 12810727, 6884990

532. Choloyl-CoA:glycine N-choloyltransferase (MAR01668)
   choloyl-CoA + taurine -> CoA + taurocholate  (cytosol)
   Genes: V3C99_017659
   Evidence: PMID 10884298, 12239217, 12543708, 15026425, 3741411, 6884990

533. Formation of Tauroursodeoxycholate (MAR10445)
   taurine + Ursodeoxycholyl Coenzyme A -> CoA + tauroursodeoxycholate  (cytosol)
   Genes: V3C99_017659
   Evidence: PMID 11344576, 6631218

534. Transport of IleAsp, Extracellular (MAR10840)
   H+ [extracellular] + Isolecyl-Aspartate [extracellular] <-> H+ [cytosol] + Isolecyl-Aspartate [cytosol]
   Genes: V3C99_005060

535. Transport of TyrTrpPhe, Extracellular (MAR10967)
   H+ [extracellular] + Tyrosyl-Tryptophanyl-Phenylalanine [extracellular] <-> H+ [cytosol] + Tyrosyl-Tryptophanyl-Phenylalanine [cytosol]
   Genes: V3C99_005060

536. MAR00180
   ATP + CoA + decanoic acid -> AMP + decanoyl-CoA + PPi  (cytosol)
   Genes: V3C99_019068

537. Transport of ArgHisThr, Extracellular (MAR10756)
   H+ [extracellular] + Arginyl-Histidyl-Threonine [extracellular] <-> H+ [cytosol] + Arginyl-Histidyl-Threonine [cytosol]
   Genes: V3C99_005060

538. Transport of Alanylalanine by the Apical Pept1 Amino Acid Transporters (MAR06862)
   H+ [extracellular] + D-alanyl-D-alanine [extracellular] -> H+ [cytosol] + D-alanyl-D-alanine [cytosol]
   Genes: V3C99_005060
   Evidence: PMID 7858848, 14965252, 14977407, 10330047

539. Transport of ThrMetArg, Extracellular (MAR10922)
   H+ [extracellular] + Threonyl-Methionyl-Arginine [extracellular] <-> H+ [cytosol] + Threonyl-Methionyl-Arginine [cytosol]
   Genes: V3C99_005060

540. Transport (ATP-Dependent) into Extracellular Space (MAR20179)
   (2R)-pristanic acid [cytosol] + ATP [cytosol] + H2O [cytosol] -> (2R)-pristanic acid [extracellular] + ADP [cytosol] + H+ [cytosol] + Pi [cytosol]
   Evidence: PMID 9831619, 5555776, 23104810

541. (5Z,13E)-(15S)-9alpha,11alpha-epidioxy-15-hydroxyprosta-5,13- dienoate D-isomerase (MAR01330)
   prostaglandin H2 -> prostaglandin D2  (cytosol)
   Genes: V3C99_008196 or V3C99_010488 or V3C99_011365 or V3C99_011366 or V3C99_011368 or V3C99_011369 or V3C99_011370 or V3C99_011371 or V3C99_011372

542. MAR00184
   ATP + CoA + undecylic acid -> AMP + PPi + undecanoyl-CoA  (cytosol)
   Genes: V3C99_019068

543. glycine:oxygen oxidoreductase (deaminating) (MAR04789)
   FAD + glycine + H2O -> FADH2 + glyoxalate + H+ + NH3  (peroxisome)
   Genes: V3C99_006169 or V3C99_015739

544. Transport by OATP1B Carriers into Extracellular Space (MAR11798)
   coproporphyrin III [extracellular] + HCO3- [cytosol] -> coproporphyrin III [cytosol] + HCO3- [extracellular]
   Genes: V3C99_014582
   Evidence: PMID 26383540

545. Transport of IleGlnGlu, Extracellular (MAR10841)
   H+ [extracellular] + Isolecyl-Glutaminyl-Glutamate [extracellular] <-> H+ [cytosol] + Isolecyl-Glutaminyl-Glutamate [cytosol]
   Genes: V3C99_005060

546. taurohyocholic acid transport via sodium cotransport (MAR12296)
   2 Na+ [extracellular] + Taurohyocholic acid; N-(3alpha,6alpha,7alpha-Trihydroxy-5beta-cholan-24-oyl)taurine [extracellular] -> 2 Na+ [cytosol] + Taurohyocholic acid; N-(3alpha,6alpha,7alpha-Trihydroxy-5beta-cholan-24-oyl)taurine [cytosol]
   Genes: V3C99_000669 or V3C99_010964
   Evidence: PMID 25210150, 26579438

547. Transport of GlyHisLys, Extracellular (MAR10814)
   H+ [extracellular] + Glycyl-Histidyl-Lysine [extracellular] <-> H+ [cytosol] + Glycyl-Histidyl-Lysine [cytosol]
   Genes: V3C99_005060

548. Transport of TrpGluGly, Extracellular (MAR10931)
   H+ [extracellular] + Tryptophanyl-Glutamyl-Glycine [extracellular] <-> H+ [cytosol] + Tryptophanyl-Glutamyl-Glycine [cytosol]
   Genes: V3C99_005060

549. Transport of ArgGlyGly, Extracellular (MAR10755)
   H+ [extracellular] + Arginyl-Glycyl-Glycine [extracellular] <-> H+ [cytosol] + Arginyl-Glycyl-Glycine [cytosol]
   Genes: V3C99_005060

550. MAR07946
   estrone 3-sulfate [extracellular] + 2 Na+ [extracellular] -> estrone 3-sulfate [cytosol] + 2 Na+ [cytosol]
   Genes: V3C99_000669 or V3C99_010964

551. MAR03615
   H+ + NADPH + 3-oxo-cis-15-tetracosaenoyl-CoA <-> NADP+ + 3(S)-hydroxy-cis-15-tetracosaenoyl-CoA  (endoplasmic reticulum)
   Genes: V3C99_009904
   Evidence: PMID 10970790

552. MAR03616
   3(S)-hydroxy-cis-15-tetracosaenoyl-CoA <-> H2O + trans,cis-2,15-tetracosadienoyl-CoA  (endoplasmic reticulum)
   Genes: V3C99_009904
   Evidence: PMID 10970790

553. MAR03617
   trans,cis-2,15-tetracosadienoyl-CoA + H+ + NADPH <-> (15Z)-tetracosenoyl-CoA + NADP+  (endoplasmic reticulum)
   Genes: V3C99_009904
   Evidence: PMID 10970790

554. Transport of TrpGlnGln, Extracellular (MAR10930)
   H+ [extracellular] + Tryptophanyl-Glutaminyl-Glutamine [extracellular] <-> H+ [cytosol] + Tryptophanyl-Glutaminyl-Glutamine [cytosol]
   Genes: V3C99_005060

555. Transport of TrpGlyAsp, Extracellular (MAR10980)
   H+ [extracellular] + Tryptophanyl-Glycyl-Aspartate [extracellular] <-> H+ [cytosol] + Tryptophanyl-Glycyl-Aspartate [cytosol]
   Genes: V3C99_005060

556. Transport of AspGluTrp, Extracellular (MAR10778)
   H+ [extracellular] + Aspartyl-Glutamyl-Tryptophan [extracellular] <-> H+ [cytosol] + Aspartyl-Glutamyl-Tryptophan [cytosol]
   Genes: V3C99_005060

557. CoA:apo-[acyl-carrier-protein] pantetheinephosphotransferase (MAR04500)
   apo-[ACP] + CoA -> [ACP] + H+ + PAP  (cytosol)
   Genes: V3C99_014698
   Evidence: PMID 12815048, 4561013

558. Transport of AspProLys, Extracellular (MAR10784)
   H+ [extracellular] + Aspartyl-Prolyl-Lysine [extracellular] <-> H+ [cytosol] + Aspartyl-Prolyl-Lysine [cytosol]
   Genes: V3C99_005060

559. MAR09481
   2 H2O + kinetensin -> kinetensin 1-7 + leucine + phenylalanine  (cytosol)
   Genes: V3C99_002654
   Evidence: PMID 1800960

560. Transport of PheTyrGln, Extracellular (MAR10891)
   H+ [extracellular] + Phenylalanyl-Tyrosinyl-Glutamine [extracellular] <-> H+ [cytosol] + Phenylalanyl-Tyrosinyl-Glutamine [cytosol]
   Genes: V3C99_005060

561. Transport of IleTrpTyr, Extracellular (MAR10845)
   H+ [extracellular] + Isolecyl-Tryptophanyl-Tyrosine [extracellular] <-> H+ [cytosol] + Isolecyl-Tryptophanyl-Tyrosine [cytosol]
   Genes: V3C99_005060

562. Transport of AsnPheAsp, Extracellular (MAR10769)
   H+ [extracellular] + Asparaginyl-Phenylalanyl-Aspartate [extracellular] <-> H+ [cytosol] + Asparaginyl-Phenylalanyl-Aspartate [cytosol]
   Genes: V3C99_005060

563. Transport of Tyrtyr, Extracellular (MAR10968)
   H+ [extracellular] + Tyrosyl-Tyrosine [extracellular] <-> H+ [cytosol] + Tyrosyl-Tyrosine [cytosol]
   Genes: V3C99_005060

564. Transport of ValPheArg, Extracellular (MAR10974)
   H+ [extracellular] + Valyl-Phenylalanyl-Arginine [extracellular] <-> H+ [cytosol] + Valyl-Phenylalanyl-Arginine [cytosol]
   Genes: V3C99_005060

565. Transport of ArgProThr, Extracellular (MAR10761)
   H+ [extracellular] + Arginyl-Prolyl-Threonine [extracellular] <-> H+ [cytosol] + Arginyl-Prolyl-Threonine [cytosol]
   Genes: V3C99_005060

566. MAR05995
   citrate [extracellular] + 2 Na+ [extracellular] -> citrate [cytosol] + 2 Na+ [cytosol]
   Genes: V3C99_002346 or V3C99_002695 or V3C99_010057

567. Transport of AspGluPro, Extracellular (MAR10777)
   H+ [extracellular] + Aspartyl-Glutamyl-Proline [extracellular] <-> H+ [cytosol] + Aspartyl-Glutamyl-Proline [cytosol]
   Genes: V3C99_005060

568. Transport of ProProArg, Extracellular (MAR10904)
   H+ [extracellular] + Prolyl-Prolyl-Arginine [extracellular] <-> H+ [cytosol] + Prolyl-Prolyl-Arginine [cytosol]
   Genes: V3C99_005060

569. MAR01837
   taurodeoxycholate + CoA + H+ <-> taurine + deoxycholoyl-CoA  (peroxisome)
   Genes: V3C99_017659
   Evidence: PMID 11980911, 10884298

570. 3alpha,7alpha-dihydroxy-5beta-cholanoyl-CoA:taurine N-choloyltransferase (MAR01720)
   chenodeoxycholoyl-CoA + taurine -> CoA + taurochenodeoxycholate  (peroxisome)
   Genes: V3C99_017659
   Evidence: PMID 12810727, 6884990

571. MAR01842
   ATP + lithocholate + taurine -> AMP + H+ + PPi + taurolithocholate  (peroxisome)
   Genes: V3C99_017659
   Evidence: PMID 11980911

572. Choloyl-CoA:glycine N-choloyltransferase (MAR01667)
   choloyl-CoA + taurine -> CoA + taurocholate  (peroxisome)
   Genes: V3C99_017659
   Evidence: PMID 10884298, 12239217, 12543708, 15026425, 3741411, 6884990

573. Transport of HisCysCys, Extracellular (MAR10822)
   H+ [extracellular] + Histidyl-Cystyl-Cysteine [extracellular] <-> H+ [cytosol] + Histidyl-Cystyl-Cysteine [cytosol]
   Genes: V3C99_005060

574. Glycerone phosphate phosphohydrolase (MAR04390)
   DHAP + H2O <-> glycerone + Pi  (extracellular)
   Genes: V3C99_008215
   Evidence: PMID 1730777, 3042787

575. Transport of ProGluLys, Extracellular (MAR10898)
   H+ [extracellular] + Prolyl-Glutamatsyl-Lysine [extracellular] <-> H+ [cytosol] + Prolyl-Glutamatsyl-Lysine [cytosol]
   Genes: V3C99_005060

576. Transport of ArgAlaPhe, Extracellular (MAR10746)
   H+ [extracellular] + Arginyl-Alanine-Phenylalanine [extracellular] <-> H+ [cytosol] + Arginyl-Alanine-Phenylalanine [cytosol]
   Genes: V3C99_005060

577. Transport of CysTyrAsn, Extracellular (MAR10794)
   H+ [extracellular] + Cystyl-Tyrosyl-Asparagine [extracellular] <-> H+ [cytosol] + Cystyl-Tyrosyl-Asparagine [cytosol]
   Genes: V3C99_005060

578. Transport of AsnTyrThr, Extracellular (MAR10773)
   H+ [extracellular] + Asparaginyl-Tyrosyl-Threonine [extracellular] <-> H+ [cytosol] + Asparaginyl-Tyrosyl-Threonine [cytosol]
   Genes: V3C99_005060

579. Bile Acid Coenzyme A: Amino Acid N-Acyltransferase (MAR00083)
   choloyl-CoA + glycine -> CoA + glycocholate  (peroxisome)
   Genes: V3C99_017659

580. Transport of ThrPheArg, Extracellular (MAR10923)
   H+ [extracellular] + Threonyl-Phenylalanyl-Arginine [extracellular] <-> H+ [cytosol] + Threonyl-Phenylalanyl-Arginine [cytosol]
   Genes: V3C99_005060

581. Transport of AspHisCys, Extracellular (MAR10779)
   H+ [extracellular] + Aspartyl-Histidyl-Cysteine [extracellular] <-> H+ [cytosol] + Aspartyl-Histidyl-Cysteine [cytosol]
   Genes: V3C99_005060

582. Transport of ThrGlnGlu, Extracellular (MAR10918)
   H+ [extracellular] + Threonyl-Glutaminyl-Glutamate [extracellular] <-> H+ [cytosol] + Threonyl-Glutaminyl-Glutamate [cytosol]
   Genes: V3C99_005060

583. Transport of TrpGluPro, Extracellular (MAR10933)
   H+ [extracellular] + Tryptophanyl-Glutamyl-Proline [extracellular] <-> H+ [cytosol] + Tryptophanyl-Glutamyl-Proline [cytosol]
   Genes: V3C99_005060

584. MAR05314
   Na+ [extracellular] + valine [extracellular] -> Na+ [cytosol] + valine [cytosol]
   Genes: V3C99_017463
   Evidence: PMID 12930836, 17322374

585. Transport of HisAsp, Extracellular (MAR10821)
   H+ [extracellular] + Histidyl-Aspartate [extracellular] <-> H+ [cytosol] + Histidyl-Aspartate [cytosol]
   Genes: V3C99_005060

586. Transport of L-Oh-Proline by the Apical Imino Amino Acid Transporters in Kidney And Intestine (MAR06860)
   chloride [extracellular] + 2 Na+ [extracellular] + trans-4-hydroxy-L-proline [extracellular] -> chloride [cytosol] + 2 Na+ [cytosol] + trans-4-hydroxy-L-proline [cytosol]
   Genes: V3C99_017463
   Evidence: PMID 19657969, 15632147, 18195088, 18400692, 19184091

587. Transport of ArgAlaThr, Extracellular (MAR10747)
   H+ [extracellular] + Arginyl-Alanyl-Threonine [extracellular] <-> H+ [cytosol] + Arginyl-Alanyl-Threonine [cytosol]
   Genes: V3C99_005060

588. MAR07405
   H2O + keratan sulfate I, degradation product 24 -> H+ + keratan sulfate I, degradation product 25 + sulfate  (lysosome)
   Genes: V3C99_006464

589. Transport of SerPheLys, Extracellular (MAR10914)
   H+ [extracellular] + Seryl-Phenylalanyl-Lysine [extracellular] <-> H+ [cytosol] + Seryl-Phenylalanyl-Lysine [cytosol]
   Genes: V3C99_005060

590. Transport of HisMetGln, Extracellular (MAR10834)
   H+ [extracellular] + Histidyl-Methionyl-Glutamine [extracellular] <-> H+ [cytosol] + Histidyl-Methionyl-Glutamine [cytosol]
   Genes: V3C99_005060

591. Butanoate:CoA ligase (AMP-forming) (MAR00156)
   ATP + butyrate + CoA -> AMP + butyryl-CoA + PPi  (cytosol)
   Genes: V3C99_019068

592. Transport of ProLeuArg, Extracellular (MAR10901)
   H+ [extracellular] + Prolyl-Leucyl-Arginine [extracellular] <-> H+ [cytosol] + Prolyl-Leucyl-Arginine [cytosol]
   Genes: V3C99_005060

593. Transport of GluArgLeu, Extracellular (MAR10803)
   H+ [extracellular] + Glutaminyl-Arginyl-Leucine [extracellular] <-> H+ [cytosol] + Glutaminyl-Arginyl-Leucine [cytosol]
   Genes: V3C99_005060

594. MAR03451
   H+ + NADPH + 3-oxo-docosa-7,10,13,16-all-cis-tetraenoyl-CoA <-> NADP+ + 3(S)-hydroxy-docosa-7,10,13,16-all-cis-tetraenoyl-CoA  (endoplasmic reticulum)
   Genes: V3C99_009904
   Evidence: PMID 10970790

595. MAR03465
   3(S)-hydroxy-docosa-7,10,13,16-all-cis-tetraenoyl-CoA <-> (2E,7Z,10Z,13Z,16Z)-docosapentaenoyl-CoA + H2O  (endoplasmic reticulum)
   Genes: V3C99_009904
   Evidence: PMID 10970790

596. Transport of TyrPheTyr, Extracellular (MAR10965)
   H+ [extracellular] + Tyrosyl-Phenylalanyl-Tyrosine [extracellular] <-> H+ [cytosol] + Tyrosyl-Phenylalanyl-Tyrosine [cytosol]
   Genes: V3C99_005060

597. Transport of IleArgIle, Extracellular (MAR10838)
   H+ [extracellular] + Isoleucyl-Arginyl-Isoleucine [extracellular] <-> H+ [cytosol] + Isoleucyl-Arginyl-Isoleucine [cytosol]
   Genes: V3C99_005060